MapMan bin: Protein biosynthesis > ribosome biogenesis > small ribosomal subunit (SSU) > SSU processome > pre-40S ribosomal subunit nuclear assembly > MPP10 module > assembly factor (Imp3)
Species: Vaccinium macrocarpon
Database: MapMan bin assignment (PLAZA 5.0)
Identifier: 17.1.3.2.1.1.1
Parent bin: Protein biosynthesis > ribosome biogenesis > small ribosomal subunit (SSU) > SSU processome > pre-40S ribosomal subunit nuclear assembly > MPP10 module

Genes assigned to this bin (1):
- vmacro18124
